Carbohydrate metabolism > starch metabolism > degradation > phosphorylation > glucan, water dikinase (GWD)
Aquilegia oxysepala, MapMan bin assignment (PLAZA 5.0)

Identifier: 3.2.3.1.1
Parent bin: Carbohydrate metabolism > starch metabolism > degradation > phosphorylation

Genes assigned to this bin (2):
- Aqoxy3G02840
- Aqoxy6G00668_Aqoxy6G00669
